One carbon pool by folate - Streptomyces rapamycinicus
KEGG pathway src00670
Organism: Streptomyces rapamycinicus (Prokaryotes > Bacteria > Actinomycetota > Streptomyces)
Derived from the reference map by orthology, which does not show that the pathway is active here.
Class: Metabolism > Metabolism of cofactors and vitamins

[Betaine biosynthesis, choline => betaine (module M00555, complete in this genome)]
(1) Choline => Betaine aldehyde. Choline + Oxygen <=> Betaine aldehyde + Hydrogen peroxide (R01022, EC 1.1.3.17). Catalysed by choline oxidase: M271_11505.
(2) Betaine aldehyde => Betaine. Betaine aldehyde + NAD+ + H2O <=> Betaine + NADH + 2 H+ (R02565, EC 1.2.1.8). Catalysed by betaine-aldehyde dehydrogenase: M271_11495, M271_15580, M271_15610, M271_28495, M271_43585, M271_46300. Alternatively: Betaine aldehyde + NADP+ + H2O <=> Betaine + NADPH + 2 H+ (R02566, EC 1.2.1.8). Catalysed by betaine-aldehyde dehydrogenase: M271_11495, M271_15580, M271_15610, M271_28495, M271_43585, M271_46300. Alternatively: Betaine aldehyde + Oxygen + H2O <=> Betaine + Hydrogen peroxide (R08211, EC 1.1.3.17). Catalysed by choline oxidase: M271_11505.

[Methionine degradation (module M00035, complete in this genome)]
(1) L-Methionine => S-Adenosyl-L-methionine. Orthophosphate + Diphosphate + S-Adenosyl-L-methionine <=> ATP + L-Methionine + H2O (R00177, EC 2.5.1.6). Catalysed by S-adenosylmethionine synthetase: M271_10165.
(2) S-Adenosyl-L-methionine => S-Adenosyl-L-homocysteine. S-Adenosyl-L-methionine + DNA cytosine <=> S-Adenosyl-L-homocysteine + 5-Methylcytosine in DNA (R04858, EC 2.1.1.37). Catalysed by DNA (cytosine-5)-methyltransferase 1: M271_21840, M271_23125, M271_23130, M271_26240, M271_26685, M271_29590.
(3) S-Adenosyl-L-homocysteine => L-Homocysteine. S-Adenosyl-L-homocysteine + H2O <=> Adenosine + L-Homocysteine (R00192, EC 3.13.2.1). Catalysed by adenosylhomocysteinase: M271_29550, M271_30970.
(4) L-Serine + L-Homocysteine => L-Cystathionine. L-Serine + L-Homocysteine <=> L-Cystathionine + H2O (R01290, EC 4.2.1.22). Catalysed by cystathionine beta-synthase: M271_02840, M271_29250.

[C1-unit interconversion, prokaryotes (module M00140, partly present)]
(1) Tetrahydrofolate <=> 5,10-Methylenetetrahydrofolate. 5,10-Methylenetetrahydrofolate + Glycine + H2O <=> Tetrahydrofolate + L-Serine (R00945, EC 2.1.2.1). Catalysed by glycine hydroxymethyltransferase: M271_02360, M271_16400, M271_17115, M271_28555.
(2) 5,10-Methylenetetrahydrofolate <=> 5,10-Methenyltetrahydrofolate. 5,10-Methylenetetrahydrofolate + NADP+ <=> 5,10-Methenyltetrahydrofolate + NADPH (R01220, EC 1.5.1.5). Catalysed by methylenetetrahydrofolate dehydrogenase (NADP+) / methenyltetrahydrofolate cyclohydrolase: M271_28450, M271_47715.
(3) 5,10-Methenyltetrahydrofolate <=> 10-Formyltetrahydrofolate. 5,10-Methenyltetrahydrofolate + H2O <=> 10-Formyltetrahydrofolate + H+ (R01655, EC 3.5.4.9). Catalysed by methylenetetrahydrofolate dehydrogenase (NADP+) / methenyltetrahydrofolate cyclohydrolase: M271_28450, M271_47715.
(4) 10-Formyltetrahydrofolate <=> Tetrahydrofolate. Reaction R00943. No gene is listed for this step.

[Further reactions]
  L-Cystathionine => L-Cysteine. L-Cystathionine + H2O <=> L-Cysteine + Ammonia + 2-Oxobutanoate (R01001, EC 4.4.1.1). Catalysed by cystathionine gamma-lyase: M271_25375.
  Tetrahydrofolate + N,N-Dimethylglycine => 5,10-Methylenetetrahydrofolate + Sarcosine. N,N-Dimethylglycine + Tetrahydrofolate + Oxygen <=> Sarcosine + 5,10-Methylenetetrahydrofolate + Hydrogen peroxide (R01564, EC 1.5.3.10). Catalysed by dimethylglycine oxidase: M271_43595.
  5-Methyltetrahydrofolate <=> Tetrahydrofolate. 5-Methyltetrahydrofolate + L-Homocysteine <=> Tetrahydrofolate + L-Methionine (R00946, EC 2.1.1.13). Catalysed by 5-methyltetrahydrofolate--homocysteine methyltransferase: M271_38475.
  Tetrahydrofolate <=> 5,10-Methylenetetrahydrofolate. [Protein]-S8-aminomethyldihydrolipoyllysine + Tetrahydrofolate <=> Dihydrolipoylprotein + 5,10-Methylenetetrahydrofolate + Ammonia (R04125, EC 2.1.2.10). Catalysed by glycine cleavage system T protein (aminomethyltransferase): M271_16390.
  5,10-Methylenetetrahydrofolate <=> Tetrahydrofolate. 5,10-Methylenetetrahydrofolate + dUMP + NADPH + H+ <=> Tetrahydrofolate + dTMP + NADP+ (R06613, EC 2.1.1.148). Catalysed by thymidylate synthase (FAD): M271_15230.
  5,10-Methylenetetrahydrofolate => 5-Methyltetrahydrofolate. 5-Methyltetrahydrofolate + NAD+ <=> 5,10-Methylenetetrahydrofolate + NADH + H+ (R07168, EC 1.5.1.54). Catalysed by methylenetetrahydrofolate reductase (NADH): M271_35840.
  5,10-Methenyltetrahydrofolate => Folinic acid. Folinic acid <=> 5,10-Methenyltetrahydrofolate + H2O (R02300, EC 2.1.2.10). Catalysed by glycine cleavage system T protein (aminomethyltransferase): M271_16390.
  Folinic acid => 5,10-Methenyltetrahydrofolate. ATP + Folinic acid + H+ <=> ADP + Orthophosphate + 5,10-Methenyltetrahydrofolate (R02301, EC 6.3.3.2). Catalysed by 5-formyltetrahydrofolate cyclo-ligase: M271_19940.
  5,10-Methenyltetrahydrofolate => Tetrahydrofolate. 5'-Phosphoribosylglycinamide + 5,10-Methenyltetrahydrofolate + H2O <=> 5'-Phosphoribosyl-N-formylglycinamide + Tetrahydrofolate (R04326, EC 2.1.2.2). Catalysed by phosphoribosylglycinamide formyltransferase 1: M271_28440.
  10-Formyltetrahydrofolate => Tetrahydrofolate. 10-Formyltetrahydrofolate + H2O <=> Formate + Tetrahydrofolate (R00944, EC 3.5.1.10). Catalysed by formyltetrahydrofolate deformylase: purU (M271_28205).
  10-Formyltetrahydrofolate <=> Tetrahydrofolate. 10-Formyltetrahydrofolate + 5'-Phosphoribosylglycinamide <=> Tetrahydrofolate + 5'-Phosphoribosyl-N-formylglycinamide (R04325, EC 2.1.2.2). Catalysed by phosphoribosylglycinamide formyltransferase 1: M271_28440.
  10-Formyltetrahydrofolate <=> Tetrahydrofolate. 10-Formyltetrahydrofolate + 1-(5'-Phosphoribosyl)-5-amino-4-imidazolecarboxamide <=> Tetrahydrofolate + 1-(5'-Phosphoribosyl)-5-formamido-4-imidazolecarboxamide (R04560, EC 2.1.2.3). Catalysed by phosphoribosylaminoimidazolecarboxamide formyltransferase / IMP cyclohydrolase: M271_28445.
  L-Homocysteine => L-Methionine. S-Methyl-L-methionine + L-Homocysteine <=> 2 L-Methionine (R11063, EC 2.1.1.10). Catalysed by homocysteine S-methyltransferase: mmuM (M271_14585).

[Other genes on the map]
  M271_43775: glycine dehydrogenase [K00281; EC 1.4.4.2]
  M271_05010: dihydrolipoyl dehydrogenase [K00382; EC 1.8.1.4]
  M271_35495: dihydrolipoamide dehydrogenase [K00382; EC 1.8.1.4]

[Modules complete in this genome]
  Methionine degradation (M00035)
  Cysteine biosynthesis, homocysteine + serine => cysteine (M00338)
  Betaine biosynthesis, choline => betaine (M00555)
  Glycine cleavage system (M00621)
